Lipoprotein biosynthesis (signal peptide cleavage) in Candidatus Criblamydia sequanensis CRIB-18

Class: Protein modification. Proteins placed by automatic annotation (unreviewed entries).

Other members. Genes: lspA (CSEC_1571, A0A090D272)
